# Lysine degradation - Pantoea sp. At-9b
KEGG pathway pao00310
Organism: Pantoea sp. At-9b (Prokaryotes > Bacteria > Enterobacteria > Pantoea)
Projected from a reference pathway through KEGG orthologs, so not all of it need apply to this organism.
Class: Metabolism > Amino acid metabolism

Reactions:
  5-Aminopentanoate <=> 5-Oxopentanoate. 5-Aminopentanoate + 2-Oxoglutarate <=> 5-Oxopentanoate + L-Glutamate (R02274, EC 2.6.1.48). Catalysed by 4-aminobutyrate aminotransferase / (S)-3-amino-2-methylpropionate transaminase / 5-aminovalerate transaminase: Pat9b_2476.
  5-Oxopentanoate <=> Glutarate. 5-Oxopentanoate + NAD+ + H2O <=> Glutarate + NADH + H+ (R02401, EC 1.2.1.20). Catalysed by succinate-semialdehyde dehydrogenase / glutarate-semialdehyde dehydrogenase: Pat9b_1385, Pat9b_2488, Pat9b_2542, Pat9b_4544, Pat9b_5803.
  Crotonoyl-CoA => (S)-3-Hydroxybutanoyl-CoA. (S)-3-Hydroxybutanoyl-CoA <=> Crotonoyl-CoA + H2O (R03026, EC 4.2.1.17). Catalysed by 3-hydroxyacyl-CoA dehydrogenase / enoyl-CoA hydratase / 3-hydroxybutyryl-CoA epimerase: Pat9b_2786; 3-hydroxyacyl-CoA dehydrogenase / enoyl-CoA hydratase / 3-hydroxybutyryl-CoA epimerase / enoyl-CoA isomerase: Pat9b_0194.
  (S)-3-Hydroxybutanoyl-CoA <=> Acetoacetyl-CoA. (S)-3-Hydroxybutanoyl-CoA + NAD+ <=> Acetoacetyl-CoA + NADH + H+ (R01975, EC 1.1.1.35). Catalysed by 3-hydroxyacyl-CoA dehydrogenase / enoyl-CoA hydratase / 3-hydroxybutyryl-CoA epimerase: Pat9b_2786; 3-hydroxyacyl-CoA dehydrogenase / enoyl-CoA hydratase / 3-hydroxybutyryl-CoA epimerase / enoyl-CoA isomerase: Pat9b_0194.
  L-Lysine <=> D-Lysine (R00460, EC 5.1.1.10). Catalysed by amino-acid racemase: Pat9b_5153.
  D-Lysine <=> 6-Amino-2-oxohexanoate (R13034). Catalysed by D-lysine oxidase: Pat9b_1903.
  2-Oxoadipate => (R)-2-Hydroxyglutarate. 2-Oxoadipate + Oxygen <=> (R)-2-Hydroxyglutarate + CO2 (R13011, EC 1.13.11.93). Catalysed by 2-oxoadipate dioxygenase/decarboxylase: Pat9b_2004.
  (R)-2-Hydroxyglutarate <=> 2-Oxoglutarate (R13036, EC 1.1.-.-). Catalysed by (R)-2-hydroxyglutarate dehydrogenase: Pat9b_1664.
  [Dihydrolipoyllysine-residue succinyltransferase] S-glutaryldihydrolipoyllysine => Glutaryl-CoA. Glutaryl-CoA + Enzyme N6-(dihydrolipoyl)lysine <=> CoA + [Dihydrolipoyllysine-residue succinyltransferase] S-glutaryldihydrolipoyllysine (R02571, EC 2.3.1.61). Catalysed by 2-oxoglutarate dehydrogenase E2 component (dihydrolipoamide succinyltransferase): Pat9b_1116.
  Enzyme N6-(dihydrolipoyl)lysine => Enzyme N6-(lipoyl)lysine. Enzyme N6-(dihydrolipoyl)lysine + NAD+ <=> Enzyme N6-(lipoyl)lysine + NADH + H+ (R07618, EC 1.8.1.4). Catalysed by dihydrolipoyl dehydrogenase: Pat9b_0690.
  L-Lysine => Cadaverine. L-Lysine <=> Cadaverine + CO2 (R00462, EC 4.1.1.18). Catalysed by lysine decarboxylase: Pat9b_0767.
  D-Lysine <=> 6-Amino-2-oxohexanoate. D-Lysine + 2-Oxo acid <=> 6-Amino-2-oxohexanoate + D-Amino acid (R02851, EC 2.6.1.21). Catalysed by D-alanine transaminase: Pat9b_4334.
  4-Trimethylammoniobutanal => 4-Trimethylammoniobutanoate. 4-Trimethylammoniobutanal + NAD+ + H2O <=> 4-Trimethylammoniobutanoate + NADH + H+ (R03283, EC 1.2.1.3). Catalysed by aldehyde dehydrogenase (NAD+): Pat9b_1863, Pat9b_2487.
